Iron-sulfur cluster biosynthesis in Aulographum hederae CBS 113979

Class: Cofactor biosynthesis. Proteins placed by automatic annotation (unreviewed entries).

Other members. Genes: K402DRAFT_394720 (A0A6G1GX60)
